Organism: Microbacterium aerolatum. Proteins placed by automatic annotation (unreviewed entries).

Sub-pathway: phenylpyruvate from prephenate
Step 1 of 1: prephenate dehydratase (EC 4.2.1.51). Genes: pheA (MAE01_18950, A0A511AF16)
  prephenate + H(+) = 3-phenylpyruvate + CO2 + H2O [RHEA:21648]

Pathway: L-phenylalanine biosynthesis (amino-acid biosynthesis) in Microbacterium aerolatum.
